D-ribose degradation in Virgibacillus salinus

Class: Carbohydrate metabolism. Proteins placed by automatic annotation (unreviewed entries).

Sub-pathway: D-ribose 5-phosphate from beta-D-ribopyranose
Step 1 of 2: D-ribose pyranase (EC 5.4.99.62). Genes: rbsD (SAMN05216231_2718, A0A1H1E4N4)
  beta-D-ribopyranose = beta-D-ribofuranose [RHEA:25432]
Step 2 of 2: ribokinase (EC 2.7.1.15). Genes: rbsK (SAMN05216231_2717, A0A1H1E4E5)
  D-ribose + ATP = D-ribose 5-phosphate + ADP + H(+) [RHEA:13697]
